Peptidoglycan recycling in Cupriavidus gilardii J11

Class: Cell wall biogenesis. Proteins placed by automatic annotation (unreviewed entries).

Member: anhydro-N-acetylmuramic acid kinase (EC 2.7.1.170). Genes: anmK (L602_000300001620, A0A562BFI7)
  1,6-anhydro-N-acetyl-beta-muramate + ATP + H2O = N-acetyl-D-muramate 6-phosphate + ADP + H(+) [RHEA:24952]
Member: UDP-N-acetylmuramate L-alanyl-gamma-D-glutamyl-meso-2,6-diaminoheptanedioate ligase (EC 6.3.2.45). Genes: mpl (L602_000900000480, A0A562B0Z7)
  UDP-N-acetyl-alpha-D-muramate + L-alanyl-gamma-D-glutamyl-meso-2,6-diaminopimelate + ATP = UDP-N-acetyl-alpha-D-muramoyl-L-alanyl-gamma-D-glutamyl-meso-2,6-diaminopimelate + ADP + phosphate + H(+) [RHEA:29563]
Other members. Genes: nagZ (L602_002500000560, A0A562BJP2)
